Vitamins and Cofactor Biosynthesis in Acinetobacter harbinensis HITLi 7
Subsystem of EMBL GEMs Acinetobacter harbinensis HITLi 7, a genome-scale metabolic model of Acinetobacter harbinensis HITLi 7. It holds 5 reactions and 3 genes.
The model file names no subsystems; reactions are grouped by the subsystem or pathway that their identifiers have in BiGG, VMH, KEGG or MetaCyc, so a group may be only a fragment of its pathway.

reaction | equation | compartment | EC | gene rule | PMID
ACPS: Acyl Carrier Protein Synthase | CoA + H2O => 2 H+ + Pantetheine 4'-phosphate + Adenosine 3',5'-bisphosphate | cytosol | 3.6.1.- | WP_039621222.1 | -
HMPK2: Hydroxymethylpyrimidine kinase (CTP) | 4-Amino-5-hydroxymethyl-2-methylpyrimidine + CTP => 4-Amino-2-methyl-5-phosphomethylpyrimidine + CDP + H+ | cytosol | - | WP_039622758.1 | -
HMPK3: Hydroxymethylpyrimidine kinase (UTP) | 4-Amino-5-hydroxymethyl-2-methylpyrimidine + UTP => 4-Amino-2-methyl-5-phosphomethylpyrimidine + H+ + UDP | cytosol | - | WP_039622758.1 | -
HMPK4: Hydroxymethylpyrimidine kinase (GTP) | 4-Amino-5-hydroxymethyl-2-methylpyrimidine + GTP => 4-Amino-2-methyl-5-phosphomethylpyrimidine + GDP + H+ | cytosol | - | WP_039622758.1 | -
PPNCL: Phosphopantothenate-cysteine ligase | D-4'-Phosphopantothenate + CTP + L-Cysteine => N-((R)-4-Phosphopantothenoyl)-L-cysteine + CDP + H+ + Phosphate | cytosol | 6.3.2.5 | WP_039623671.1 | -